KEGG_ENHANCER_OF_ZESTE
Populus trichocarpa, PlantGSEA

enhancer of zeste

Genes (4):
- Potri.014G120100
- Potri.005G140200
- Potri.007G045800
- Potri.002G195700
